Vesicle trafficking > Golgi-ER retrograde trafficking > vesicle tethering > COG tethering complex > component COG6
Actinidia chinensis, MapMan bin assignment (PLAZA 5.0)

Identifier: 22.2.3.1.6
Parent bin: Vesicle trafficking > Golgi-ER retrograde trafficking > vesicle tethering > COG tethering complex

Genes assigned to this bin (2):
- Actinidia01255
- Actinidia32787
